Organism: Toxoplasma gondii ME49. Proteins placed by automatic annotation (unreviewed entries).

Member: tRNA (guanine(46)-N(7))-methyltransferase (EC 2.1.1.33). Genes: TGME49_294180 (A0A125YUK7)
  guanosine(46) in tRNA + S-adenosyl-L-methionine = N(7)-methylguanosine(46) in tRNA + S-adenosyl-L-homocysteine [RHEA:42708]

Pathway: N(7)-methylguanine-tRNA biosynthesis (trna modification) in Toxoplasma gondii ME49.
